Pathway: Steroid biosynthesis - Sorghum bicolor (sorghum)
KEGG pathway sbi00100
Organism: Sorghum bicolor (sorghum) (Eukaryotes > Plants > Monocots > Grass family)
Projected from a reference pathway through KEGG orthologs, so not all of it need apply to this organism.
Class: Metabolism > Lipid metabolism

Phytosterol biosynthesis, squalene 2,3-epoxide => campesterol/sitosterol (module M00917, complete in this genome):
1) (S)-2,3-Epoxysqualene <=> Cycloartenol (R03200, EC 5.4.99.8). Catalysed by cycloartenol synthase: 8062823, 8071830.
2) Cycloartenol => 24-Methylidenecycloartanol. Cycloartenol + S-Adenosyl-L-methionine <=> 24-Methylidenecycloartanol + S-Adenosyl-L-homocysteine (R07481, EC 2.1.1.41). Catalysed by sterol 24-C-methyltransferase: 8057107, 8064726, 8078421, 8081208.
3) 24-Methylidenecycloartanol => 3beta-Hydroxy-4beta,14alpha-dimethyl-9beta,19-cyclo-5alpha-ergost-24(24(1))-en-4alpha-carboxylate. 24-Methylidenecycloartanol + 6 Ferrocytochrome b5 + 3 Oxygen + 6 H+ <=> 3beta-Hydroxy-4beta,14alpha-dimethyl-9beta,19-cyclo-5alpha-ergost-24(24(1))-en-4alpha-carboxylate + 6 Ferricytochrome b5 + 4 H2O (R12377, EC 1.14.18.10). Catalysed by plant 4,4-dimethylsterol C-4alpha-methyl-monooxygenase: 8062847, 8069599, 8071163, 8077962.
4) 3beta-Hydroxy-4beta,14alpha-dimethyl-9beta,19-cyclo-5alpha-ergost-24(24(1))-en-4alpha-carboxylate => Cycloeucalenone. 3beta-Hydroxy-4beta,14alpha-dimethyl-9beta,19-cyclo-5alpha-ergost-24(24(1))-en-4alpha-carboxylate + NAD+ <=> Cycloeucalenone + NADH + CO2 + H+ (R12371, EC 1.1.1.418). Catalysed by plant 3beta-hydroxysteroid-4alpha-carboxylate 3-dehydrogenase: 110431777, 110431804, 8063889, 8077068, 8077069, 8077070, 8077071, 8077107, 8077112.
5) Cycloeucalenone => Cycloeucalenol. Reaction R12399. No gene is listed for this step.
6) Cycloeucalenol <=> Obtusifoliol (R03775, EC 5.5.1.9). Catalysed by cycloeucalenol cycloisomerase: 8071249, 8071275.
7) Obtusifoliol => 4alpha-Methyl-5alpha-ergosta-8,14,24(28)-trien-3beta-ol. Obtusifoliol + 3 [Reduced NADPH---hemoprotein reductase] + 3 Oxygen <=> 4alpha-Methyl-5alpha-ergosta-8,14,24(28)-trien-3beta-ol + Formate + 3 [Oxidized NADPH---hemoprotein reductase] + 4 H2O (R05731, EC 1.14.14.154). Catalysed by sterol 14alpha-demethylase: 8054926, 8062049, 8062644, 8062646, 8062647, 8062648, 8062649, 8064404, 8071833, 8074834, 8081764, 8083151, 8084212.
8) 4alpha-Methyl-5alpha-ergosta-8,14,24(28)-trien-3beta-ol => 4alpha-Methylfecosterol. 4alpha-Methyl-5alpha-ergosta-8,14,24(28)-trien-3beta-ol + NADPH + H+ <=> 4alpha-Methylfecosterol + NADP+ (R07483, EC 1.3.1.70). Catalysed by Delta14-sterol reductase: 8059782.
9) 4alpha-Methylfecosterol <=> 24-Methylenelophenol (R07484, EC 5.3.3.5). Catalysed by cholestenol Delta-isomerase: 8072372, 8085050, 8085052, 8085054.
10) 24-Methylenelophenol => 24-Ethylidenelophenol. S-Adenosyl-L-methionine + 24-Methylenelophenol <=> S-Adenosyl-L-homocysteine + 24-Ethylidenelophenol (R05776, EC 2.1.1.143). Catalysed by 24-methylenesterol C-methyltransferase: 8057407.
11) 24-Ethylidenelophenol => 4alpha-Carboxy-stigmasta-7,24(24(1))-dien-3beta-ol. 24-Ethylidenelophenol + 6 Ferrocytochrome b5 + 3 Oxygen + 6 H+ <=> 4alpha-Carboxy-stigmasta-7,24(24(1))-dien-3beta-ol + 6 Ferricytochrome b5 + 4 H2O (R12379, EC 1.14.18.11). Catalysed by plant 4alpha-monomethylsterol monooxygenase: 8061435.
12) 4alpha-Carboxy-stigmasta-7,24(24(1))-dien-3beta-ol => Avenastenone. 4alpha-Carboxy-stigmasta-7,24(24(1))-dien-3beta-ol + NAD+ <=> Avenastenone + NADH + CO2 + H+ (R12376, EC 1.1.1.418). Catalysed by plant 3beta-hydroxysteroid-4alpha-carboxylate 3-dehydrogenase: 110431777, 110431804, 8063889, 8077068, 8077069, 8077070, 8077071, 8077107, 8077112.
13) Avenastenone => Delta7-Avenasterol. Reaction R12401. No gene is listed for this step.
14) Delta7-Avenasterol => 5-Dehydroavenasterol. Delta7-Avenasterol + 2 Ferrocytochrome b5 + Oxygen + 2 H+ <=> 5-Dehydroavenasterol + 2 Ferricytochrome b5 + 2 H2O (R07486, EC 1.14.19.20). Catalysed by Delta7-sterol 5-desaturase: 8061354.
15) 5-Dehydroavenasterol <=> Isofucosterol (R07487, EC 1.3.1.21). Catalysed by 7-dehydrocholesterol reductase: 8084478.
16) Isofucosterol => beta-Sitosterol. Isofucosterol + NADPH + H+ <=> beta-Sitosterol + NADP+ (R07488, EC 1.3.1.-). Catalysed by Delta24-sterol reductase: 110431358, 8056247.
17) From the product of step 9: 24-Methylenelophenol => 3beta-Hydroxyergosta-7,24(24(1))-dien-4alpha-carboxylate. 24-Methylenelophenol + 6 Ferrocytochrome b5 + 3 Oxygen + 6 H+ <=> 3beta-Hydroxyergosta-7,24(24(1))-dien-4alpha-carboxylate + 6 Ferricytochrome b5 + 4 H2O (R12378, EC 1.14.18.11). Catalysed by plant 4alpha-monomethylsterol monooxygenase: 8061435.
18) 3beta-Hydroxyergosta-7,24(24(1))-dien-4alpha-carboxylate => Episterone. 3beta-Hydroxyergosta-7,24(24(1))-dien-4alpha-carboxylate + NAD+ <=> Episterone + NADH + CO2 + H+ (R12375, EC 1.1.1.418). Catalysed by plant 3beta-hydroxysteroid-4alpha-carboxylate 3-dehydrogenase: 110431777, 110431804, 8063889, 8077068, 8077069, 8077070, 8077071, 8077107, 8077112.
19) Episterone => Episterol. Reaction R12400. No gene is listed for this step.
20) Episterol => 5-Dehydroepisterol. Episterol + 2 Ferrocytochrome b5 + Oxygen + 2 H+ <=> 5-Dehydroepisterol + 2 Ferricytochrome b5 + 2 H2O (R07491, EC 1.14.19.20). Catalysed by Delta7-sterol 5-desaturase: 8061354.
21) 5-Dehydroepisterol <=> 24-Methylenecholesterol (R07492, EC 1.3.1.21). Catalysed by 7-dehydrocholesterol reductase: 8084478.
22) 24-Methylenecholesterol => Campesterol. 24-Methylenecholesterol + NADPH + H+ <=> Campesterol + NADP+ (R07493, EC 1.3.1.-). Catalysed by Delta24-sterol reductase: 110431358, 8056247.

Cholesterol biosynthesis, FPP => cholesterol (module M00101, partly present):
1) trans,trans-Farnesyl diphosphate => Presqualene diphosphate. 2 trans,trans-Farnesyl diphosphate <=> Diphosphate + Presqualene diphosphate (R00702, EC 2.5.1.21). Catalysed by farnesyl-diphosphate farnesyltransferase: 8061131.
2) Presqualene diphosphate => Squalene. Presqualene diphosphate + NADPH + H+ <=> Diphosphate + Squalene + NADP+ (R02872, EC 2.5.1.21). Catalysed by farnesyl-diphosphate farnesyltransferase: 8061131.
3) Squalene => (S)-2,3-Epoxysqualene. Squalene + Oxygen + [Reduced NADPH---hemoprotein reductase] <=> (S)-2,3-Epoxysqualene + [Oxidized NADPH---hemoprotein reductase] + H2O (R02874, EC 1.14.14.17). Catalysed by squalene monooxygenase: 8056854.
4) (S)-2,3-Epoxysqualene => Lanosterol. Reaction R03199. No gene is listed for this step.
5) Lanosterol => 4,4-Dimethyl-5alpha-cholesta-8,14,24-trien-3beta-ol. Lanosterol + 3 [Reduced NADPH---hemoprotein reductase] + 3 Oxygen <=> 4,4-Dimethyl-5alpha-cholesta-8,14,24-trien-3beta-ol + Formate + 3 [Oxidized NADPH---hemoprotein reductase] + 4 H2O (R05640, EC 1.14.14.154). Catalysed by sterol 14alpha-demethylase: 8054926, 8062049, 8062644, 8062646, 8062647, 8062648, 8062649, 8064404, 8071833, 8074834, 8081764, 8083151, 8084212.
6) 4,4-Dimethyl-5alpha-cholesta-8,14,24-trien-3beta-ol => 14-Demethyllanosterol. 14-Demethyllanosterol + NADP+ <=> 4,4-Dimethyl-5alpha-cholesta-8,14,24-trien-3beta-ol + NADPH + H+ (R05639, EC 1.3.1.70). Catalysed by Delta14-sterol reductase: 8059782.
7) 14-Demethyllanosterol => 4alpha-Methylzymosterol-4-carboxylate. Reaction R07509. No gene is listed for this step.
8) 4alpha-Methylzymosterol-4-carboxylate => 3-Keto-4-methylzymosterol. Reaction R07494. No gene is listed for this step.
9) 3-Keto-4-methylzymosterol => 4alpha-Methylzymosterol. Reaction R07495. No gene is listed for this step.
10) 4alpha-Methylzymosterol => 4alpha-Carboxy-5alpha-cholesta-8,24-dien-3beta-ol. Reaction R12403. No gene is listed for this step.
11) 4alpha-Carboxy-5alpha-cholesta-8,24-dien-3beta-ol => Zymosterone. Reaction R12404. No gene is listed for this step.
12) Zymosterone => Zymosterol. Reaction R12405. No gene is listed for this step.
13) Zymosterol <=> 5alpha-Cholest-8-en-3beta-ol. Zymosterol + NADPH + H+ <=> 5alpha-Cholest-8-en-3beta-ol + NADP+ (R07498, EC 1.3.1.72). Catalysed by Delta24-sterol reductase: 110431358, 8056247.
14) 5alpha-Cholest-8-en-3beta-ol => Lathosterol. Lathosterol <=> 5alpha-Cholest-8-en-3beta-ol (R03353, EC 5.3.3.5). Catalysed by cholestenol Delta-isomerase: 8072372, 8085050, 8085052, 8085054.
15) Lathosterol => 7-Dehydrocholesterol. Lathosterol + 2 Ferrocytochrome b5 + Oxygen + 2 H+ <=> 7-Dehydrocholesterol + 2 Ferricytochrome b5 + 2 H2O (R07215, EC 1.14.19.20). Catalysed by Delta7-sterol 5-desaturase: 8061354.
16) 7-Dehydrocholesterol => Cholesterol. Cholesterol + NAD+ <=> 7-Dehydrocholesterol + NADH + H+ (R01451, EC 1.3.1.21). Catalysed by 7-dehydrocholesterol reductase: 8084478. Alternatively: Cholesterol + NADP+ <=> 7-Dehydrocholesterol + NADPH + H+ (R01456, EC 1.3.1.21). Catalysed by 7-dehydrocholesterol reductase: 8084478.

Further reactions:
Zymosterol => Fecosterol. S-Adenosyl-L-methionine + Zymosterol <=> S-Adenosyl-L-homocysteine + Fecosterol (R04427, EC 2.1.1.41). Catalysed by sterol 24-C-methyltransferase: 8057107, 8064726, 8078421, 8081208.
beta-Sitosterol => Stigmasterol. beta-Sitosterol + NADPH + H+ + Oxygen <=> Stigmasterol + NADP+ + 2 H2O (R07489, EC 1.14.19.41). Catalysed by sterol 22-desaturase: 8079522.
Episterol => 5,7,24(28)-Ergostatrienol. Episterol + 2 Ferrocytochrome b5 + Oxygen + 2 H+ <=> 5,7,24(28)-Ergostatrienol + 2 Ferricytochrome b5 + 2 H2O (R07505). Catalysed by Delta7-sterol 5-desaturase: 8061354.
24-Methylenecholesterol => 24-epi-Campesterol. 24-Methylenecholesterol + NADPH + H+ <=> 24-epi-Campesterol + NADP+ (R11096, EC 1.3.1.-). Catalysed by Delta24-sterol reductase: 110431358, 8056247.
24-epi-Campesterol => Brassicasterol. 24-epi-Campesterol + NADPH + H+ + Oxygen <=> Brassicasterol + NADP+ + 2 H2O (R11097, EC 1.14.19.41). Catalysed by sterol 22-desaturase: 8079522.
Lanosterol <=> 24,25-Dihydrolanosterol. Lanosterol + NADPH + H+ <=> 24,25-Dihydrolanosterol + NADP+ (R03689, EC 1.3.1.72). Catalysed by Delta24-sterol reductase: 110431358, 8056247.
Lanosterol => 4,4-Dimethyl-5alpha-cholesta-8,14,24-trien-3beta-ol. Lanosterol + 6 Reduced ferredoxin + 6 H+ + 3 Oxygen <=> 4,4-Dimethyl-5alpha-cholesta-8,14,24-trien-3beta-ol + Formate + 6 Oxidized ferredoxin + 4 H2O (R12323, EC 1.14.15.36). Catalysed by sterol 14alpha-demethylase: 8054926, 8062049, 8062644, 8062646, 8062647, 8062648, 8062649, 8064404, 8071833, 8074834, 8081764, 8083151, 8084212.
14-Demethyllanosterol <=> 4,4-Dimethyl-5alpha-cholesta-8-en-3beta-ol. 14-Demethyllanosterol + NADPH + H+ <=> 4,4-Dimethyl-5alpha-cholesta-8-en-3beta-ol + NADP+ (R07499, EC 1.3.1.72). Catalysed by Delta24-sterol reductase: 110431358, 8056247.
Zymosterol <=> 5alpha-Cholesta-7,24-dien-3beta-ol (R04804, EC 5.3.3.5). Catalysed by cholestenol Delta-isomerase: 8072372, 8085050, 8085052, 8085054.
7-Dehydrodesmosterol <=> 7-Dehydrocholesterol. 7-Dehydrodesmosterol + NADPH + H+ <=> 7-Dehydrocholesterol + NADP+ (R07507, EC 1.3.1.72). Catalysed by Delta24-sterol reductase: 110431358, 8056247.
Lathosterol <=> 5alpha-Cholesta-7,24-dien-3beta-ol. Lathosterol + NADP+ <=> 5alpha-Cholesta-7,24-dien-3beta-ol + NADPH + H+ (R05703, EC 1.3.1.72). Catalysed by Delta24-sterol reductase: 110431358, 8056247.
Cholesterol <=> Desmosterol. Cholesterol + NADP+ <=> Desmosterol + H+ + NADPH (R01457, EC 1.3.1.72). Catalysed by Delta24-sterol reductase: 110431358, 8056247.
Cholesterol ester => Cholesterol. Cholesterol ester + H2O <=> Cholesterol + Fatty acid (R01462, EC 3.1.1.13). Catalysed by lysosomal acid lipase/cholesteryl ester hydrolase: 8061884, 8063854, 8067684, 8069445; TAG lipase / steryl ester hydrolase / phospholipase A2 / LPA acyltransferase: 8057399, 8079231.

Compounds on the reference map, across all species:
Cholesterol; trans,trans-Farnesyl diphosphate; Squalene; (S)-2,3-Epoxysqualene; 7-Dehydrocholesterol; Lathosterol; Calcidiol; Calcitriol; Ergosterol; Lanosterol; beta-Sitosterol; Campesterol; Desmosterol; Cycloartenol; Obtusifoliol; Cycloeucalenol; Cholesterol ester; Presqualene diphosphate; 5alpha-Cholest-8-en-3beta-ol; Fecosterol; 4alpha-Methylzymosterol; 7-Dehydrodesmosterol; 14-Demethyllanosterol; 24,25-Dihydrolanosterol; Zymosterol; 5alpha-Cholesta-7,24-dien-3beta-ol; Ergosta-5,7,22,24(28)-tetraen-3beta-ol; Vitamin D2; Stigmasterol; Vitamin D3; Secalciferol; Brassicasterol; Isofucosterol; 24-Methylidenecycloartanol; 4,4-Dimethyl-5alpha-cholesta-8,14,24-trien-3beta-ol; 4alpha-Methyl-5alpha-ergosta-8,14,24(28)-trien-3beta-ol; 24-Methylenelophenol; 24-Ethylidenelophenol; 4alpha-Methylfecosterol; Episterol; 5-Dehydroepisterol; 24-Methylenecholesterol; Delta7-Avenasterol; 5-Dehydroavenasterol; 4alpha-Methylzymosterol-4-carboxylate; 3-Keto-4-methylzymosterol; 4,4-Dimethyl-5alpha-cholesta-8-en-3beta-ol; Calcitetrol; 24-epi-Campesterol; 4alpha-Carboxy-5alpha-cholesta-8,24-dien-3beta-ol; 3beta-Hydroxy-4beta,14alpha-dimethyl-9beta,19-cyclo-5alpha-ergost-24(24(1))-en-4alpha-carboxylate; 3beta-Hydroxyergosta-7,24(24(1))-dien-4alpha-carboxylate; 4alpha-Carboxy-stigmasta-7,24(24(1))-dien-3beta-ol; Cycloeucalenone; Episterone; Avenastenone; Zymosterone

Modules complete in this genome:
Phytosterol biosynthesis, squalene 2,3-epoxide => campesterol/sitosterol (M00917)

Related pathways:
Terpenoid backbone biosynthesis; Brassinosteroid biosynthesis
